D-ribose degradation in Paraburkholderia bannensis

Class: Carbohydrate metabolism. Proteins placed by automatic annotation (unreviewed entries).

Sub-pathway: D-ribose 5-phosphate from beta-D-ribopyranose
Step 1 of 2: D-ribose pyranase (EC 5.4.99.62). Genes: rbsD (F4827_005560, A0A7W9WTV2)
  beta-D-ribopyranose = beta-D-ribofuranose [RHEA:25432]
Step 2 of 2: ribokinase (EC 2.7.1.15). Genes: rbsK (F4827_001490, A0A7W9TUF5), rbsK (F4827_005561, A0A7W9U280)
  D-ribose + ATP = D-ribose 5-phosphate + ADP + H(+) [RHEA:13697]
